A KEGG organism pathway
Organism: Phodopus roborovskii (desert hamster) (Eukaryotes > Animals > Mammals > Rodents)
Derived from the reference map by orthology, which does not show that the pathway is active here.

Interactions and regulation (reference wiring, genes placed by orthology)
* Key: -> activation, -| inhibition, => induced expression, =| repressed expression, --- binding, -+- dissociation, ..> indirect effect, -/- lost interaction, ... state change.
* Slc8a1/Slc8a3/Slc8a2 is linked to Sodium cation and Calcium cation (relation type not given)
* Calcium cation is linked to Plcd3/Plcd4/Plcd1 and Mcu (relation type not given)
* Plcd3/Plcd4/Plcd1 is linked to Itpr1/Itpr2/Itpr3 via D-myo-Inositol 1,4,5-trisphosphate
* Plcd3/Plcd4/Plcd1 is linked to Prkca/Prkcb/Prkcg via Diacylglycerol
* Itpr1/Itpr2/Itpr3 is linked to Calcium cation (relation type not given)
* Prkca/Prkcb/Prkcg is linked to Calcium cation (relation type not given)
* Chrm1 group (Chrm1, Chrm3, Chrm5, Adrb1, Adrb2, Adrb3, Drd1, Hrh2, Htr4, Htr5a, Htr6, Htr7, Adora2a, Adora2b, Drd5, 127236471 [HTR5]) -> Gnas/Gnal/127222868 [GNAS]
* Gnas/Gnal/127222868 [GNAS] -> Adcy1 group (Adcy1, Adcy2, Adcy3, Adcy4, Adcy7, Adcy8, Adcy9)
* Adcy1 group is linked to Prkaca/Prkacb via 3',5'-Cyclic AMP
* Atp2b3 group (Atp2b3, Atp2b2, Atp2b4, Atp2b1) is linked to Calcium cation (relation type not given)
* Stim1/Stim2 -> Orai1/Orai2/Orai3
* Orai1/Orai2/Orai3 is linked to Calcium cation (relation type not given)
* The complex of Vdac1/Vdac2/Vdac3 + Ppif + Slc25a5 group (Slc25a5, Slc25a4, Slc25a31, 127217733 [SLC25A4S], 127235292 [SLC25A4S]) is linked to Calcium cation (relation type not given)
* Tnnc1/Tnnc2 is linked to Calcium cation (relation type not given)
* Cacna1c group (Cacna1c, Cacna1d, Cacna1f, Cacna1s) is linked to Calcium cation (relation type not given)
* Cacna1c group -> Ryr1/Ryr2/Ryr3
* Ryr1/Ryr2/Ryr3 is linked to Calcium cation (relation type not given)
* Cacna1b/Cacna1e/127229890 [CACNA1A] is linked to Calcium cation (relation type not given)
* Cacna1g/Cacna1h/Cacna1i is linked to Calcium cation (relation type not given)
* Grin1 group (Grin1, Grin2a, Grin2b, Grin2c, Grin2d, Grin3a, Grin3b, P2rx1, P2rx2, P2rx3, P2rx4, P2rx5, P2rx6, P2rx7, 127238019 [CHRNA7], 127225856 [GRIN3A]) is linked to Calcium cation (relation type not given)
* Hrc --- Trdn
* Hrc --- Atp2a2/Atp2a3/Atp2a1
* Atp2a2/Atp2a3/Atp2a1 is linked to Calcium cation (relation type not given)
* Phkg2 group (Phkg2, Phkg1, Phka2, Phka1, Phkb) --- Calml6 group (Calml6, Calm2, Calml5, Calm1, Calml4, Calm3, 127223580 [CALM], 127229809 [CALM])
* Calml6 group -> Mylk group (Mylk, Mylk2, Mylk4, Mylk3); Pde1a/Pde1b/Pde1c; Adcy1/Adcy3/Adcy8
* Calml6 group is linked to Calcium cation (relation type not given)
* Calml6 group --- Nos1/Nos2/Nos3
* Ppp3cb group (Ppp3cb, Ppp3ca, Ppp3cc, Ppp3r2, Ppp3r1) --- Calml6 group
* Ppp3cb group -> Nfatc1 group (Nfatc1, Nfatc3, Nfatc4, 127223216 [NFATC2], 127225333 [NFATC2]); Tfeb (dephosphorylation)
* Camk1g group (Camk1g, Camk1d, Camk1, Camk2g, Camk2d, Camk2b, Camk2a, Camk4) --- Calml6 group
* Egf group (Egf, Tgfa, Pdgfa, Pdgfb, Pdgfd, Pdgfc, Fgf1, Fgf2, Fgf6, Fgf22, Fgf16, Fgf18, Fgf20, Fgf10, Fgf7, Fgf4, Fgf3, Fgf9, Fgf17, Fgf5, Fgf8, Fgf19, Fgf21, Fgf23, Vegfa, Vegfb, Vegfd, Vegfc, Ngf, Hgf, Mst1, Gdnf) -> Egfr group (Egfr, Erbb2, Erbb3, Erbb4, Pdgfra, Pdgfrb, Fgfr1, Fgfr2, Fgfr3, Fgfr4, Flt1, Flt4, Kdr, Ntrk1, Ntrk2, Ntrk3, Met, Mst1r, Ret)
* Egfr group -> Plcg1/Plcg2
* Plcg1/Plcg2 is linked to Itpr1/Itpr2/Itpr3 via D-myo-Inositol 1,4,5-trisphosphate
* Plcg1/Plcg2 is linked to Prkca/Prkcb/Prkcg via Diacylglycerol
* F2r group (F2r, Bdkrb1, Bdkrb2, Chrm1, Chrm2, Chrm3, Adra1a, Adra1b, Adra1d, Hrh1, Htr2c, Htr2b, Htr2a, Agtr1, Grpr, Cckar, Cckbr, Cxcr4, Ednrb, Tacr2, Tacr3, Avpr1a, Avpr1b, Oxtr, Lhcgr, Ptger1, Ptger3, Ptgfr, Tbxa2r, Ptafr, Trhr, Ltb4r2, Cysltr1, Cysltr2, Grm5, 127229374 [AGTR1], 127215290 [EDNRA], 127234604 [TRHR], 127237692 [GRM1], 127237766 [GRM1]) -> Gna11 group (Gna11, Gna15, 127229038 [GNAQ], 127229039 [GNA14])
* Gna11 group -> Plcb4 group (Plcb4, Plcb1, Plcb2, Plcb3)
* Plcb4 group is linked to Itpr1/Itpr2/Itpr3 via D-myo-Inositol 1,4,5-trisphosphate
* Plcb4 group is linked to Prkca/Prkcb/Prkcg via Diacylglycerol
* Plce1 is linked to Itpr1/Itpr2/Itpr3 via D-myo-Inositol 1,4,5-trisphosphate
* Plce1 is linked to Prkca/Prkcb/Prkcg via Diacylglycerol
* Plce1 is linked to 3',5'-Cyclic AMP (relation type not given)
* Plcz1 is linked to Itpr1/Itpr2/Itpr3 via D-myo-Inositol 1,4,5-trisphosphate
* Plcz1 is linked to Prkca/Prkcb/Prkcg via Diacylglycerol
* Casq1/Casq2 --- the complex of Trdn + Asph + Ryr1/Ryr2/Ryr3
* Ptk2b is linked to Calcium cation (relation type not given)
* Cd38 is linked to Ryr1/Ryr2/Ryr3 via Cyclic ADP-ribose
* Cd38 is linked to ATP and NADH (relation type not given)
* Cd38 is linked to Tpcn1/Tpcn2 via Nicotinic acid adenine dinucleotide phosphate
* Tpcn1/Tpcn2 is linked to Calcium cation (relation type not given)
* Sphk2/Sphk1 is linked to Sphingosine 1-phosphate (relation type not given)
* 1-Phosphatidyl-1D-myo-inositol 3,5-bisphosphate is linked to Tpcn1/Tpcn2 and Mcoln2/Mcoln3 (relation type not given)
* Mcoln2/Mcoln3 is linked to Calcium cation (relation type not given)
* Itpka/Itpkb/Itpkc is linked to Calcium cation (relation type not given)

Genes
* Fgf6 (127212842): fibroblast growth factor 6 [K04358]
* Plcz1 (127212923): 1-phosphatidylinositol 4,5-bisphosphate phosphodiesterase zeta-1 [K05861; EC 3.1.4.11]
* Grin2b (127212936): glutamate receptor ionotropic, NMDA 2B [K05210]
* Fgf23 (127212948): fibroblast growth factor 23 [K22428]
* Itpr2 (127213143): inositol 1,4,5-trisphosphate receptor type 2 [K04959]
* Htr6 (127213172): 5-hydroxytryptamine receptor 6 [K04162]
* Calml6 (127213474): calmodulin-like protein 6 [K02183]
* Cckar (127213605): cholecystokinin receptor type A isoform X1 [K04194]
* Stim2 (127213641): stromal interaction molecule 2 [K18196]
* Grin2d (127213665): glutamate receptor ionotropic, NMDA 2D [K05212]
* Hrc (127213676): sarcoplasmic reticulum histidine-rich calcium-binding protein [K23450]
* Sphk2 (127213936): sphingosine kinase 2 [K04718; EC 2.7.1.91]
* Fgf21 (127213944): fibroblast growth factor 21 [K22429]
* Ppp3cb (127214138): serine/threonine-protein phosphatase 2B catalytic subunit beta isoform isoform X1 [K04348; EC 3.1.3.16]
* Camk2g (127214148): calcium/calmodulin-dependent protein kinase type II subunit gamma isoform X1 [K04515; EC 2.7.11.17]
* Chrm2 (127214320): muscarinic acetylcholine receptor M2 [K04130]
* Vdac2 (127214367): voltage-dependent anion-selective channel protein 2 [K15040]
* Hgf (127214533): hepatocyte growth factor isoform X1 [K05460]
* Tgfa (127214725): LOW QUALITY PROTEIN: protransforming growth factor alpha [K08774]
* Slc8a1 (127214887): sodium/calcium exchanger 1 [K05849]
* Calm2 (127214928): calmodulin-2 [K02183]
* Lhcgr (127214942): lutropin-choriogonadotropic hormone receptor isoform X1 [K04248]
* Trdn (127215010): triadin [K23449]
* 127215290: LOW QUALITY PROTEIN: endothelin-1 receptor-like [K04197]
* Met (127215335): hepatocyte growth factor receptor [K05099; EC 2.7.10.1]
* Erbb2 (127215359): receptor tyrosine-protein kinase erbB-2 [K05083; EC 2.7.10.1]
* Erbb3 (127215621): receptor tyrosine-protein kinase erbB-3 [K05084; EC 2.7.10.1]
* Avpr1a (127215698): vasopressin V1a receptor [K04226]
* P2rx2 (127215916): P2X purinoceptor 2 [K05216]
* Nos1 (127216013): nitric oxide synthase, brain [K13240; EC 1.14.13.39]
* Tpcn1 (127216020): two pore channel protein 1 [K16896]
* Atp2a2 (127216072): sarcoplasmic/endoplasmic reticulum calcium ATPase 2 [K05853; EC 7.2.2.10]
* P2rx4 (127216073): P2X purinoceptor 4 isoform X1 [K05218]
* P2rx7 (127216075): P2X purinoceptor 7 [K05220]
* Orai1 (127216081): calcium release-activated calcium channel protein 1 [K16056]
* Ppif (127216147): peptidyl-prolyl cis-trans isomerase F, mitochondrial [K09565; EC 5.2.1.8]
* Gna15 (127216565): guanine nucleotide-binding protein subunit alpha-15 [K04637]
* Gna11 (127216566): guanine nucleotide-binding protein subunit alpha-11 [K04635]
* Tbxa2r (127216567): thromboxane A2 receptor [K04264]
* Grin3b (127216648): glutamate receptor ionotropic, NMDA 3B [K05214]
* Fgf22 (127216811): fibroblast growth factor 22 [K04358]
* Pdgfd (127216911): platelet-derived growth factor D isoform X1 [K05450]
* Plcd3 (127217029): 1-phosphatidylinositol 4,5-bisphosphate phosphodiesterase delta-3 [K05857; EC 3.1.4.11]
* Atp2b3 (127217333): plasma membrane calcium-transporting ATPase 3 isoform X1 [K05850; EC 7.2.2.10]
* Slc25a5 (127217422): ADP/ATP translocase 2 [K05863]
* Cysltr1 (127217671): cysteinyl leukotriene receptor 1 [K04322]
* 127217733: solute carrier family 25 (mitochondrial adenine nucleotide translocator), member 4/5/6/31 [K05863]
* Grpr (127217734): gastrin-releasing peptide receptor [K04169]
* Htr2c (127217897): 5-hydroxytryptamine receptor 2C [K04157]
* Phka2 (127217902): phosphorylase b kinase regulatory subunit alpha, liver isoform isoform X1 [K07190]
* Phka1 (127217938): phosphorylase b kinase regulatory subunit alpha, skeletal muscle isoform isoform X1 [K07190]
* Vegfd (127218188): vascular endothelial growth factor D isoform X1 [K05449]
* Cacna1f (127218370): voltage-dependent L-type calcium channel subunit alpha-1F [K04853]
* Fgf16 (127218438): fibroblast growth factor 16 [K04358]
* Prkca (127218483): protein kinase C alpha type isoform X1 [K02677; EC 2.7.11.13]
* Cacna1h (127218748): voltage-dependent T-type calcium channel subunit alpha-1H [K04855]
* Nos2 (127218827): nitric oxide synthase, inducible [K13241; EC 1.14.13.39]
* P2rx1 (127218948): P2X purinoceptor 1 [K05215]
* P2rx5 (127218951): P2X purinoceptor 5 [K05219]
* Atp2a3 (127218952): sarcoplasmic/endoplasmic reticulum calcium ATPase 3 [K05853; EC 7.2.2.10]
* Grin2c (127219023): glutamate receptor ionotropic, NMDA 2C [K05211]
* Adora2b (127219155): adenosine receptor A2b [K04267]
* Vdac1 (127219298): voltage-dependent anion-selective channel protein 1 isoform X1 [K05862]
* Flt4 (127219362): vascular endothelial growth factor receptor 3 [K05097; EC 2.7.10.1]
* Adra1b (127219401): alpha-1B adrenergic receptor [K04136]
* Fgf18 (127219441): fibroblast growth factor 18 isoform X1 [K04358]
* Sphk1 (127219495): sphingosine kinase 1 isoform X1 [K04718; EC 2.7.1.91]
* Adcy9 (127219617): adenylate cyclase type 9 isoform X1 [K08049; EC 4.6.1.1]
* Grin2a (127219678): glutamate receptor ionotropic, NMDA 2A [K05209]
* Adcy3 (127220046): adenylate cyclase type 3 [K08043; EC 4.6.1.1]
* Vdac3 (127220323): voltage-dependent anion-selective channel protein 3 isoform X1 [K15041]
* Fgfr1 (127220342): fibroblast growth factor receptor 1 isoform X1 [K04362; EC 2.7.10.1]
* Adrb3 (127220380): beta-3 adrenergic receptor [K04143]
* Fgf20 (127220441): fibroblast growth factor 20 [K04358]
* Slc25a4 (127220532): ADP/ATP translocase 1 [K05863]
* Vegfc (127220558): vascular endothelial growth factor C [K05449]
* Gdnf (127220624): glial cell line-derived neurotrophic factor [K05452]
* Adcy2 (127220711): adenylate cyclase type 2 isoform X1 [K08042; EC 4.6.1.1]
* F2r (127221091): proteinase-activated receptor 1 [K03914]
* Fgf10 (127221173): fibroblast growth factor 10 [K04358]
* Cacna1s (127221312): voltage-dependent L-type calcium channel subunit alpha-1S [K04857]
* Plcb4 (127221390): 1-phosphatidylinositol 4,5-bisphosphate phosphodiesterase beta-4 isoform X1 [K05858; EC 3.1.4.11]
* Plcb1 (127221392): 1-phosphatidylinositol 4,5-bisphosphate phosphodiesterase beta-1 isoform X1 [K05858; EC 3.1.4.11]
* Adra1d (127221415): alpha-1D adrenergic receptor [K04137]
* Fgf7 (127221516): fibroblast growth factor 7 isoform X1 [K04358]
* Itpka (127221612): inositol-trisphosphate 3-kinase A isoform X1 [K00911; EC 2.7.1.127]
* Plcb2 (127221647): 1-phosphatidylinositol 4,5-bisphosphate phosphodiesterase beta-2 [K05858; EC 3.1.4.11]
* Chrm5 (127221769): muscarinic acetylcholine receptor M5 [K04133]
* Ryr3 (127221779): ryanodine receptor 3 [K04963]
* P2rx3 (127222299): P2X purinoceptor 3 [K05217]
* Pde1a (127222365): dual specificity calcium/calmodulin-dependent 3',5'-cyclic nucleotide phosphodiesterase 1A isoform X1 [K13755; EC 3.1.4.17]
* Cacna1b (127222557): voltage-dependent N-type calcium channel subunit alpha-1B [K04849]
* Grin1 (127222586): glutamate receptor ionotropic, NMDA 1 isoform X1 [K05208]
* Gnas (127222787): guanine nucleotide-binding protein G(s) subunit alpha isoforms XLas isoform X1 [K04632]
* 127222868: guanine nucleotide-binding protein G(s) subunit alpha [K04632]
* Ppp3ca (127222969): protein phosphatase 3 catalytic subunit alpha isoform X1 [K04348; EC 3.1.3.16]
* Tacr3 (127222984): neuromedin-K receptor [K04224]
* Egf (127223042): pro-epidermal growth factor [K04357]
* Camk2d (127223054): calcium/calmodulin-dependent protein kinase type II subunit delta isoform X1 [K04515; EC 2.7.11.17]
* Slc25a31 (127223148): ADP/ATP translocase 4 [K05863]
* 127223216: nuclear factor of activated T-cells, cytoplasmic 2 [K17332]
* Fgf2 (127223306): fibroblast growth factor 2 [K18497]
* Agtr1 (127223377): type-1 angiotensin II receptor [K04166]
* Cacna1e (127223426): voltage-dependent R-type calcium channel subunit alpha-1E [K04852]
* 127223580: calmodulin [K02183]
* Casq1 (127223607): calsequestrin-1 [K23468]
* Itpkb (127223688): inositol-trisphosphate 3-kinase B [K00911; EC 2.7.1.127]
* Tnnc2 (127223763): troponin C, skeletal muscle [K12042]
* Camk1g (127223968): calcium/calmodulin-dependent protein kinase type 1G isoform X1 [K08794; EC 2.7.11.17]
* Mcu (127223994): calcium uniporter protein, mitochondrial isoform X1 [K20858]
* Tacr2 (127224014): substance-K receptor [K04223]
* Adora2a (127224093): adenosine receptor A2a [K04266]
* Itpr3 (127224232): inositol 1,4,5-trisphosphate receptor type 3 isoform X1 [K04960]
* Plcg1 (127224331): 1-phosphatidylinositol 4,5-bisphosphate phosphodiesterase gamma-1 [K01116; EC 3.1.4.11]
* Grin3a (127224690): LOW QUALITY PROTEIN: glutamate receptor ionotropic, NMDA 3A [K05213]
* Ppp3r2 (127224691): calcineurin subunit B type 2 [K06268]
* 127225333: nuclear factor of activated T-cells, cytoplasmic 2 [K17332]
* Ptafr (127225470): platelet-activating factor receptor [K04279]
* Pdgfb (127225799): platelet-derived growth factor subunit B isoform X1 [K17386]
* Cacna1i (127225818): voltage-dependent T-type calcium channel subunit alpha-1I [K04856]
* 127225856: glutamate receptor ionotropic, NMDA 3A [K05213]
* Pde1b (127226177): dual specificity calcium/calmodulin-dependent 3',5'-cyclic nucleotide phosphodiesterase 1B isoform X1 [K13755; EC 3.1.4.17]
* Erbb4 (127226409): receptor tyrosine-protein kinase erbB-4 [K05085; EC 2.7.10.1]
* Plcd4 (127226437): 1-phosphatidylinositol 4,5-bisphosphate phosphodiesterase delta-4 [K05857; EC 3.1.4.11]
* Htr2b (127226644): 5-hydroxytryptamine receptor 2B [K04157]
* P2rx6 (127226926): P2X purinoceptor 6 isoform X1 [K05221]
* Mylk (127227109): myosin light chain kinase, smooth muscle [K00907; EC 2.7.11.18]
* Fgf4 (127227742): fibroblast growth factor 4 [K04358]
* Fgf19 (127227743): fibroblast growth factor 19 [K22603]
* Fgf3 (127227818): fibroblast growth factor 3 [K04358]
* Grm5 (127227874): metabotropic glutamate receptor 5 isoform X1 [K04604]
* Stim1 (127228012): stromal interaction molecule 1 isoform X1 [K16059]
* Cckbr (127228093): gastrin/cholecystokinin type B receptor [K04195]
* Prkcb (127228289): protein kinase C beta type [K19662; EC 2.7.11.13]
* Atp2a1 (127228318): sarcoplasmic/endoplasmic reticulum calcium ATPase 1 isoform X1 [K05853; EC 7.2.2.10]
* Phkg2 (127228393): phosphorylase b kinase gamma catalytic chain, liver/testis isoform isoform X1 [K00871; EC 2.7.11.19]
* Orai3 (127228399): protein orai-3 [K16058]
* Fgfr2 (127228434): fibroblast growth factor receptor 2 isoform X1 [K05093; EC 2.7.10.1]
* Tpcn2 (127228600): two pore channel protein 2 [K14077]
* Mylk2 (127228642): myosin light chain kinase 2, skeletal/cardiac muscle [K00907; EC 2.7.11.18]
* Plcb3 (127228774): 1-phosphatidylinositol 4,5-bisphosphate phosphodiesterase beta-3 [K05858; EC 3.1.4.11]
* Vegfb (127228778): vascular endothelial growth factor B isoform X1 [K16858]
* Chrm1 (127228801): muscarinic acetylcholine receptor M1 [K04129]
* 127229038: guanine nucleotide-binding protein G(q) subunit alpha [K04634]
* 127229039: guanine nucleotide-binding protein subunit alpha-14 [K04636]
* Ntrk2 (127229167): BDNF/NT-3 growth factors receptor [K04360; EC 2.7.10.1]
* Fgfr4 (127229199): fibroblast growth factor receptor 4 [K05095; EC 2.7.10.1]
* Hrh2 (127229221): histamine H2 receptor [K04150]
* Drd1 (127229224): D(1A) dopamine receptor [K04144]
* Mylk4 (127229364): myosin light chain kinase family member 4 [K00907; EC 2.7.11.18]
* 127229374: type-1 angiotensin II receptor A [K04166]
* Ryr2 (127229776): ryanodine receptor 2 [K04962]
* Chrm3 (127229782): muscarinic acetylcholine receptor M3 [K04131]
* 127229809: calmodulin [K02183]
* Calml5 (127229810): calmodulin-like protein 5 [K02183]
* Camk1d (127229844): calcium/calmodulin-dependent protein kinase type 1D isoform X1 [K08794; EC 2.7.11.17]
* Ptger1 (127229864): prostaglandin E2 receptor EP1 subtype [K04258]
* Prkaca (127229872): cAMP-dependent protein kinase catalytic subunit alpha isoform X1 [K04345; EC 2.7.11.11]
* 127229890: voltage-dependent calcium channel P/Q type alpha-1A [K04344]
* Mcoln2 (127229893): mucolipin-2 [K04993]
* Mcoln3 (127229900): mucolipin-3 [K04994]
* Prkacb (127229917): cAMP-dependent protein kinase catalytic subunit beta isoform X1 [K04345; EC 2.7.11.11]
* Mylk3 (127229930): myosin light chain kinase 3 isoform X1 [K00907; EC 2.7.11.18]
* Phkb (127229936): phosphorylase b kinase regulatory subunit beta isoform X1 [K07190]
* Adcy7 (127229980): adenylate cyclase type 7 isoform X1 [K08047; EC 4.6.1.1]
* Ednrb (127230119): endothelin receptor type B [K04198]
* Htr2a (127230183): 5-hydroxytryptamine receptor 2A [K04157]
* Cysltr2 (127230191): cysteinyl leukotriene receptor 2 [K04323]
* Ptgfr (127230204): prostaglandin F2-alpha receptor [K04262]
* Ppp3cc (127230207): serine/threonine-protein phosphatase 2B catalytic subunit gamma isoform isoform X1 [K04348; EC 3.1.3.16]
* Adra1a (127230240): alpha-1A adrenergic receptor isoform X1 [K04135]
* Ptk2b (127230243): protein-tyrosine kinase 2-beta isoform X1 [K05871; EC 2.7.10.2]
* Fgf9 (127230328): fibroblast growth factor 9 [K04358]
* Nfatc4 (127230357): nuclear factor of activated T-cells, cytoplasmic 4 [K17334]
* Adcy4 (127230359): adenylate cyclase type 4 [K08044; EC 4.6.1.1]
* Ltb4r2 (127230370): leukotriene B4 receptor 2 [K04297]
* Ptger3 (127230406): prostaglandin E2 receptor EP3 subtype [K04260]
* Fgf17 (127230491): fibroblast growth factor 17 [K04358]
* Slc8a3 (127230929): sodium/calcium exchanger 3 isoform X1 [K05849]
* Bdkrb1 (127231044): B1 bradykinin receptor [K03915]
* Calm1 (127231063): calmodulin-1 [K02183]
* Bdkrb2 (127231120): B2 bradykinin receptor [K03916]
* Asph (127231660): aspartyl/asparaginyl beta-hydroxylase isoform X1 [K00476; EC 1.14.11.16]
* Calml4 (127231862): calmodulin-like protein 4 [K02183]
* Fgf5 (127232123): fibroblast growth factor 5 [K04358]
* Pdgfra (127232306): platelet-derived growth factor receptor alpha isoform X1 [K04363; EC 2.7.10.1]
* Kdr (127232486): vascular endothelial growth factor receptor 2 [K05098; EC 2.7.10.1]
* Casq2 (127232596): calsequestrin-2 [K23445]
* Ntrk1 (127232683): high affinity nerve growth factor receptor [K03176; EC 2.7.10.1]
* Pdgfc (127232870): platelet-derived growth factor C [K05450]
* Ngf (127232874): beta-nerve growth factor [K02582]
* Htr7 (127233219): 5-hydroxytryptamine receptor 7 isoform X1 [K04163]
* Adrb1 (127233311): beta-1 adrenergic receptor [K04141]
* Plce1 (127233323): 1-phosphatidylinositol 4,5-bisphosphate phosphodiesterase epsilon-1 [K05860; EC 3.1.4.11]
* Fgf8 (127233388): fibroblast growth factor 8 [K04358]
* Cacna1g (127233635): voltage-dependent T-type calcium channel subunit alpha-1G isoform X1 [K04854]
* Drd5 (127233656): D(1B) dopamine receptor [K05840]
* Cd38 (127233692): ADP-ribosyl cyclase/cyclic ADP-ribose hydrolase 1 [K01242; EC 3.2.2.6, 2.4.99.20]
* Fgfr3 (127233728): fibroblast growth factor receptor 3 isoform X1 [K05094; EC 2.7.10.1]
* Camk2b (127233865): calcium/calmodulin-dependent protein kinase type II subunit beta isoform X1 [K04515; EC 2.7.11.17]
* Adcy1 (127233912): adenylate cyclase type 1 [K08041; EC 4.6.1.1]
* Egfr (127233970): epidermal growth factor receptor isoform X1 [K04361; EC 2.7.10.1]
* Ppp3r1 (127233971): calcineurin subunit B type 1 [K06268]
* Camk2a (127234052): calcium/calmodulin-dependent protein kinase type II subunit alpha isoform X1 [K04515; EC 2.7.11.17]
* Gnal (127234079): guanine nucleotide-binding protein G(olf) subunit alpha isoform X1 [K04633]
* Adrb2 (127234142): beta-2 adrenergic receptor [K04142]
* Fgf1 (127234192): fibroblast growth factor 1 isoform X1 [K18496]
* Pdgfrb (127234263): platelet-derived growth factor receptor beta isoform X1 [K05089; EC 2.7.10.1]
* Htr4 (127234302): 5-hydroxytryptamine receptor 4 [K04160]
* Nfatc3 (127234503): nuclear factor of activated T-cells, cytoplasmic 3 isoform X1 [K17333]
* 127234604: thyrotropin-releasing hormone receptor [K04282]
* Plcg2 (127234658): 1-phosphatidylinositol 4,5-bisphosphate phosphodiesterase gamma-2 [K05859; EC 3.1.4.11]
* Plcd1 (127235059): 1-phosphatidylinositol 4,5-bisphosphate phosphodiesterase delta-1 isoform X1 [K05857; EC 3.1.4.11]
* Nfatc1 (127235061): nuclear factor of activated T-cells, cytoplasmic 1 isoform X1 [K04446]
* Camk4 (127235144): calcium/calmodulin-dependent protein kinase type IV isoform X1 [K05869; EC 2.7.11.17]
* Trhr (127235260): thyrotropin-releasing hormone receptor [K04282]
* 127235292: solute carrier family 25 (mitochondrial adenine nucleotide translocator), member 4/5/6/31 [K05863]
* Adcy8 (127235293): adenylate cyclase type 8 isoform X1 [K08048; EC 4.6.1.1]
* Pde1c (127235638): dual specificity calcium/calmodulin-dependent 3',5'-cyclic nucleotide phosphodiesterase 1C isoform X1 [K13755; EC 3.1.4.17]
* Nos3 (127235683): nitric oxide synthase, endothelial [K13242; EC 1.14.13.39]
* Htr5a (127235758): 5-hydroxytryptamine receptor 5A [K04161]
* Atp2b2 (127236116): plasma membrane calcium-transporting ATPase 2 isoform X1 [K05850; EC 7.2.2.10]
* Camk1 (127236120): calcium/calmodulin-dependent protein kinase type 1 [K08794; EC 2.7.11.17]
* Oxtr (127236158): oxytocin receptor [K04229]
* Cacna1c (127236163): voltage-dependent L-type calcium channel subunit alpha-1C isoform X1 [K04850]
* Hrh1 (127236213): histamine H1 receptor [K04149]
* Itpr1 (127236214): inositol 1,4,5-trisphosphate receptor type 1 isoform X1 [K04958]
* Ret (127236239): proto-oncogene tyrosine-protein kinase receptor Ret [K05126; EC 2.7.10.1]
* Avpr1b (127236412): vasopressin V1b receptor [K04227]
* Cxcr4 (127236416): C-X-C chemokine receptor type 4 isoform X1 [K04189]
* Atp2b4 (127236467): plasma membrane calcium-transporting ATPase 4 isoform X1 [K05850; EC 7.2.2.10]
* 127236471: 5-hydroxytryptamine receptor 5B [K04161]
* Mst1 (127236677): hepatocyte growth factor-like protein [K23441]
* Tfeb (127236779): transcription factor EB isoform X1 [K15590]
* Vegfa (127236801): vascular endothelial growth factor A [K05448]
* Mst1r (127236827): macrophage-stimulating protein receptor isoform X1 [K05100; EC 2.7.10.1]
* Cacna1d (127236838): voltage-dependent L-type calcium channel subunit alpha-1D isoform X1 [K04851]
* Tnnc1 (127236854): troponin C, slow skeletal and cardiac muscles [K05865]
* Orai2 (127236966): protein orai-2 [K16057]
* Phkg1 (127237009): phosphorylase b kinase gamma catalytic chain, skeletal muscle/heart isoform isoform X1 [K00871; EC 2.7.11.19]
* Flt1 (127237100): vascular endothelial growth factor receptor 1 [K05096; EC 2.7.10.1]
* Pdgfa (127237325): platelet-derived growth factor subunit A isoform X1 [K04359]
* 127237692: metabotropic glutamate receptor 1 [K04603]
* 127237766: LOW QUALITY PROTEIN: metabotropic glutamate receptor 1-like [K04603]
* Atp2b1 (127237933): plasma membrane calcium-transporting ATPase 1 isoform X1 [K05850; EC 7.2.2.10]
* 127238019: nicotinic acetylcholine receptor alpha-7 [K04809]
* Ntrk3 (127238144): NT-3 growth factor receptor [K05101; EC 2.7.10.1]
* Itpkc (127238375): inositol-trisphosphate 3-kinase C [K00911; EC 2.7.1.127]
* Calm3 (127238587): calmodulin-3 [K02183]
* Prkcg (127238613): protein kinase C gamma type [K19663; EC 2.7.11.13]
* Slc8a2 (127238615): sodium/calcium exchanger 2 isoform X1 [K05849]
* Ryr1 (127238770): ryanodine receptor 1 [K04961]

Compounds on the reference map, across all species
ATP; NADH; Calcium cation; Diacylglycerol; 3',5'-Cyclic AMP; D-myo-Inositol 1,4,5-trisphosphate; Sodium cation; Sphingosine 1-phosphate; 1-Phosphatidyl-1D-myo-inositol 3,5-bisphosphate; Cyclic ADP-ribose; Nicotinic acid adenine dinucleotide phosphate

Name of this pathway: Calcium signaling pathway - Phodopus roborovskii (desert hamster)
KEGG pathway prob04020
Class: Environmental Information Processing > Signal transduction

Ca2+ that enters the cell from the outside is a principal source of signal Ca2+. Entry of Ca2+ is driven by the presence of a large electrochemical gradient across the plasma membrane. Cells use this external source of signal Ca2+ by activating various entry channels with widely different properties. The voltage-operated channels (VOCs) are found in excitable cells and generate the rapid Ca2+ fluxes that control fast cellular processes. There are many other Ca2+-entry channels, such as the receptor-operated channels (ROCs), for example the NMDA (N-methyl-D-aspartate) receptors (NMDARs) that respond to glutamate. There also are second-messenger-operated channels (SMOCs) and store-operated channels (SOCs). The other principal source of Ca2+ for signalling is the internal stores that are located primarily in the endoplasmic/sarcoplasmic reticulum (ER/SR), in which inositol-1,4,5-trisphosphate receptors (IP3Rs) or ryanodine receptors (RYRs) regulate the release of Ca2+. The principal activator of these channels is Ca2+ itself and this process of Ca2+-induced Ca2+ release is central to the mechanism of Ca2+ signalling. Various second messengers or modulators also control the release of Ca2+. IP3, which is generated by pathways using different isoforms of phospholipase C (PLCbeta, delta, epsilon, gamma and zeta), regulates the IP3Rs. Cyclic ADP-ribose (cADPR) releases Ca2+ via RYRs. Nicotinic acid adenine dinucleotide phosphate (NAADP) may activate a distinct Ca2+ release mechanism on separate acidic Ca2+ stores. Ca2+ release via the NAADP-sensitive mechanism may also feedback onto either RYRs or IP3Rs. cADPR and NAADP are generated by CD38. This enzyme might be sensitive to the cellular metabolism, as ATP and NADH inhibit it. The influx of Ca2+ from the environment or release from internal stores causes a very rapid and dramatic increase in cytoplasmic calcium concentration, which has been widely exploited for signal transduction. Some proteins, such as troponin C (TnC) involved in muscle contraction, directly bind to and sense Ca2+. However, in other cases Ca2+ is sensed through intermediate calcium sensors such as calmodulin (CALM).

Related pathways
* MAPK signaling pathway; Phosphatidylinositol signaling system; Apoptosis; Long-term potentiation; Long-term depression
